Organism: Homo sapiens
Modification: phosphorylation
Evidence: text mining, prediction, high-throughput screens or automatic expansion of pathway diagrams; not curated as such by hand; the effect may be indirect

Proteins and sites reported downstream:
- ERBB2: Tyr1248 [REACH; PMID 23228483]
- STAT6: Tyr641 [REACH; PMID 28811825]

Upstream protein: ACTB
Protein name: Actin, cytoplasmic 1